EMBL GEMs Ruegeria marina CGMCC 1 9108: Transport, Outer Membrane Porin
Organism: Ruegeria marina CGMCC 1 9108
67 reactions and 4 genes.
The model file names no subsystems; reactions are grouped by the subsystem or pathway that their identifiers have in BiGG, VMH, KEGG or MetaCyc, so a group may be only a fragment of its pathway.

1. 23cAMP transport via diffusion (extracellular to periplasm)
   2',3'-Cyclic AMP [extracellular space] <-> 2',3'-Cyclic AMP [periplasm]

2. 23cCMP transport via diffusion (extracellular to periplasm)
   2',3'-Cyclic CMP [extracellular space] <-> 2',3'-Cyclic CMP [periplasm]

3. 23cGMP transport via diffusion (extracellular to periplasm)
   2',3'-Cyclic GMP [extracellular space] <-> 2',3'-Cyclic GMP [periplasm]

4. 23cUMP transport via diffusion (extracellular to periplasm)
   2',3'-Cyclic UMP [extracellular space] <-> 2',3'-Cyclic UMP [periplasm]

5. Acetate transport via diffusion (extracellular to periplasm)
   Acetate [extracellular space] <-> Acetate [periplasm]
   Genes: WP_093032764.1 or WP_093036494.1

6. GlcNAc-anhMurNAc transport via diffusion (extracellular to periplasm)
   N-Acetyl-D-glucosamine(anhydrous)N-Acetylmuramic acid [extracellular space] <-> N-Acetyl-D-glucosamine(anhydrous)N-Acetylmuramic acid [periplasm]

7. Arsenite transport via diffusion (extracellular to periplasm)
   Arsenite [extracellular space] <-> Arsenite [periplasm]

8. L-aspartate transport via diffusion (extracellular to periplasm)
   L-Aspartate [extracellular space] <-> L-Aspartate [periplasm]

9. Butyrate transport via diffusion (extracellular to periplasm)
   Butyrate (n-C4:0) [extracellular space] <-> Butyrate (n-C4:0) [periplasm]
   Genes: WP_093032764.1 or WP_093036494.1

10. Calcium (Ca+2) transport via diffusion (extracellular to periplasm), EC 3.6.3.8
   Calcium [extracellular space] <-> Calcium [periplasm]
   Genes: WP_093032764.1 or WP_093036494.1

11. Cadmium (Cd+2) transport via diffusion (extracellular to periplasm)
   Cadmium [extracellular space] <-> Cadmium [periplasm]
   Genes: WP_093032764.1 or WP_093036494.1

12. L-Cysteinylglycine transport via diffusion (extracellular to periplasm)
   Cys-Gly [extracellular space] <-> Cys-Gly [periplasm]

13. Choline transport via diffusion (extracellular to periplasm)
   Choline [extracellular space] <-> Choline [periplasm]

14. Chloride (Cl-1) transport via diffusion (extracellular to periplasm)
   Chloride [extracellular space] <-> Chloride [periplasm]
   Genes: WP_093032764.1 or WP_093036494.1

15. CO2 transport via diffusion (extracellular to periplasm)
   CO2 [extracellular space] <-> CO2 [periplasm]
   Genes: WP_093032764.1 or WP_093036494.1

16. Cobalt (Co+2) transport via diffusion (extracellular to periplasm)
   Co2+ [extracellular space] <-> Co2+ [periplasm]
   Genes: WP_093032764.1 or WP_093036494.1

17. Copper (Cu+2) transport via diffusion (extracellular to periplasm)
   Cu2+ [extracellular space] <-> Cu2+ [periplasm]
   Genes: WP_093032764.1 or WP_093036494.1

18. Copper (Cu+1) transport via diffusion (extracellular to periplasm)
   Cu+ [extracellular space] <-> Cu+ [periplasm]
   Genes: WP_093032764.1 or WP_093036494.1

19. L-cysteine transport via diffusion (extracellular to periplasm)
   L-Cysteine [extracellular space] <-> L-Cysteine [periplasm]

20. Cytidine transport via diffusion (extracellular to periplasm)
   Cytidine [extracellular space] <-> Cytidine [periplasm]

21. D-Alanine transport via diffusion (extracellular to periplasm)
   D-Alanine [extracellular space] <-> D-Alanine [periplasm]

22. Decanoate transport via diffusion (extracellular to periplasm)
   Decanoate (n-C10:0) [extracellular space] <-> Decanoate (n-C10:0) [periplasm]

23. Ethanol transport via diffusion (extracellular to periplasm)
   Ethanol [extracellular space] <-> Ethanol [periplasm]
   Genes: WP_093032764.1 or WP_093036494.1

24. Iron (II) transport via diffusion (extracellular to periplasm)
   Fe2+ [extracellular space] <-> Fe2+ [periplasm]
   Genes: WP_093032764.1 or WP_093036494.1

25. Iron (III) transport via diffusion (extracellular to periplasm)
   Fe3+ [extracellular space] <-> Fe3+ [periplasm]
   Genes: WP_093032764.1 or WP_093036494.1

26. Formate transport via diffusion (extracellular to periplasm)
   Formate [extracellular space] <-> Formate [periplasm]
   Genes: WP_093032764.1 or WP_093036494.1

27. Glucose transport via diffusion (extracellular to periplasm)
   D-Glucose [extracellular space] <-> D-Glucose [periplasm]

28. D-glucuronat transport via diffusion (extracellular to periplasm)
   D-Glucuronate [extracellular space] <-> D-Glucuronate [periplasm]
   Genes: WP_093032764.1 or WP_093036494.1

29. Glycerol transport via diffusion (extracellular to periplasm)
   Glycerol [extracellular space] <-> Glycerol [periplasm]
   Genes: WP_093032764.1 or WP_093036494.1

30. Guanosine transport via diffusion (extracellular to periplasm)
   Guanosine [extracellular space] <-> Guanosine [periplasm]

31. Glutathione transport via diffusion (extracellular to periplasm)
   Reduced glutathione [extracellular space] <-> Reduced glutathione [periplasm]

32. H2O transport via diffusion (extracellular to periplasm)
   H2O [extracellular space] <-> H2O [periplasm]
   Genes: WP_093030894.1 or WP_093032714.1 or WP_093032764.1 or WP_093036494.1 (can also be spontaneous)

33. Hydrogen transport via diffusion (extracellular to periplasm)
   H2 [extracellular space] <-> H2 [periplasm]
   Genes: WP_093032764.1 or WP_093036494.1

34. L-histidine transport via diffusion (extracellular to periplasm)
   L-Histidine [extracellular space] <-> L-Histidine [periplasm]

35. Proton transport via diffusion (extracellular to periplasm)
   H+ [extracellular space] <-> H+ [periplasm]
   Genes: WP_093032764.1 or WP_093036494.1

36. Hypoxanthine transport via diffusion (extracellular to periplasm)
   Hypoxanthine [extracellular space] <-> Hypoxanthine [periplasm]
   Genes: WP_093032764.1 or WP_093036494.1

37. L-isoleucine transport via diffusion (extracellular to periplasm)
   L-Isoleucine [extracellular space] <-> L-Isoleucine [periplasm]
   Genes: WP_093032764.1 or WP_093036494.1

38. Potassium transport via diffusion (extracellular to periplasm)
   Potassium [extracellular space] <-> Potassium [periplasm]
   Genes: WP_093032764.1 or WP_093036494.1

39. L-leucine transport via diffusion (extracellular to periplasm)
   L-Leucine [extracellular space] <-> L-Leucine [periplasm]
   Genes: WP_093032764.1 or WP_093036494.1

40. L-lysine transport via diffusion (extracellular to periplasm)
   L-Lysine [extracellular space] <-> L-Lysine [periplasm]
   Genes: WP_093032764.1 or WP_093036494.1

41. Methanol transport via diffusion (extracellular to periplasm)
   Methanol [extracellular space] <-> Methanol [periplasm]
   Genes: WP_093032764.1 or WP_093036494.1

42. L-methionine transport via diffusion (extracellular to periplasm)
   L-Methionine [extracellular space] <-> L-Methionine [periplasm]

43. Magnesium (Mg+2) transport via diffusion (extracellular to periplasm)
   Magnesium [extracellular space] <-> Magnesium [periplasm]
   Genes: WP_093032764.1 or WP_093036494.1

44. Manganese (Mn+2) transport via diffusion (extracellular to periplasm)
   Mn2+ [extracellular space] <-> Mn2+ [periplasm]
   Genes: WP_093032764.1 or WP_093036494.1

45. Molybdate transport via diffusion (extracellular to periplasm)
   Molybdate [extracellular space] <-> Molybdate [periplasm]
   Genes: WP_093032764.1 or WP_093036494.1

46. Methanesulfonate transport via diffusion (extracellular to periplasm)
   Methanesulfonate [extracellular space] <-> Methanesulfonate [periplasm]
   Genes: WP_093032764.1 or WP_093036494.1

47. Sodium transport via diffusion (extracellular to periplasm)
   Sodium [extracellular space] <-> Sodium [periplasm]
   Genes: WP_093032764.1 or WP_093036494.1

48. Ammonia transport via diffusion (extracellular to periplasm)
   Ammonium [extracellular space] <-> Ammonium [periplasm]
   Genes: WP_093032764.1 or WP_093036494.1 (can also be spontaneous)

49. Nickel transport via diffusion (extracellular to periplasm)
   Nickel [extracellular space] <-> Nickel [periplasm]
   Genes: WP_093032764.1 or WP_093036494.1

50. Nitrite transport via diffusion (extracellular to periplasm)
   Nitrite [extracellular space] <-> Nitrite [periplasm]
   Genes: WP_093032764.1 or WP_093036494.1

51. Nitrate transport via diffusion (extracellular to periplasm)
   Nitrate [extracellular space] <-> Nitrate [periplasm]
   Genes: WP_093032764.1 or WP_093036494.1

52. Octanoate transport via diffusion (extracellular to periplasm)
   Octanoate (n-C8:0) [extracellular space] <-> Octanoate (n-C8:0) [periplasm]

53. Ornithine transport via diffusion (extracellular to periplasm)
   Ornithine [extracellular space] <-> Ornithine [periplasm]

54. Phosphate transport via diffusion (extracellular to periplasm)
   Phosphate [extracellular space] <-> Phosphate [periplasm]
   Genes: WP_093032764.1 or WP_093036494.1

55. Propionate transport via diffusion
   Propionate (n-C3:0) [extracellular space] <-> Propionate (n-C3:0) [periplasm]
   Genes: WP_093032764.1 or WP_093036494.1

56. L-Prolinylglycine transport via diffusion (extracellular to periplasm)
   L-Prolinylglycine [extracellular space] <-> L-Prolinylglycine [periplasm]

57. Pyruvate transport via diffusion (extracellular to periplasm)
   Pyruvate [extracellular space] <-> Pyruvate [periplasm]
   Genes: WP_093032764.1 or WP_093036494.1

58. Sulfate transport via diffusion (extracellular to periplasm)
   Sulfate [extracellular space] <-> Sulfate [periplasm]
   Genes: WP_093032764.1 or WP_093036494.1

59. Spermidine transport via diffusion (extracellular to periplasm)
   Spermidine [extracellular space] <-> Spermidine [periplasm]

60. D-tartrate transport via diffusion (extracellular to periplasm)
   D-tartrate [extracellular space] <-> D-tartrate [periplasm]

61. Taurine transport via diffusion (extracellular to periplasm)
   Taurine [extracellular space] <-> Taurine [periplasm]
   Genes: WP_093032764.1 or WP_093036494.1

62. L-threonine transport via diffusion (extracellular to periplasm)
   L-Threonine [extracellular space] <-> L-Threonine [periplasm]

63. Urea transport via diffusion (extracellular to periplasm)
   Urea [extracellular space] <-> Urea [periplasm]

64. L-valine transport via diffusion (extracellular to periplasm)
   L-Valine [extracellular space] <-> L-Valine [periplasm]
   Genes: WP_093032764.1 or WP_093036494.1

65. D-xylose transport via diffusion (extracellular to periplasm)
   D-Xylose [extracellular space] <-> D-Xylose [periplasm]

66. L-xylulose transport via diffusion (extracellular to periplasm)
   L-Xylulose [extracellular space] <-> L-Xylulose [periplasm]

67. Zinc (Zn+2) transport via diffusion (extracellular to periplasm)
   Zinc [extracellular space] <-> Zinc [periplasm]
   Genes: WP_093032764.1 or WP_093036494.1